# Protein biosynthesis > organelle machinery > mitochondrial ribosome > large ribosomal subunit proteome > component mtRPL3

Organism: Oryza sativa ssp. japonica
Source: MapMan bin assignment (PLAZA 5.0)

Genes assigned to this bin (1):
- LOC4327104 (large ribosomal subunit protein uL3m)

Identifier: 17.7.1.1.4
Parent bin: Protein biosynthesis > organelle machinery > mitochondrial ribosome > large ribosomal subunit proteome
